ZFPL1: predicted functional interactions
Reactome functional interaction network. Organism: Homo sapiens.

ZFPL1 has a predicted functional interaction (classifier score) with ERGIC2 (0.89), GBF1 (0.89), LEUTX (0.91), VPS13B (0.89).